Galactose metabolism in Pseudomonas urethralis
Subsystem of 2740517.4 (emmamglass/ProbioticsAndWomensHealth), a genome-scale metabolic model of Pseudomonas urethralis. It holds 9 reactions and 16 genes.
The model file names no subsystems; reactions are grouped by the subsystem or pathway that their identifiers have in BiGG, VMH, KEGG or MetaCyc, so a group may be only a fragment of its pathway.
Identifiers like rhn:AMJ98_PB00041 are KEGG genes, often of other species, which seem to stand in for this genome's matching genes.

- UDP-glucose <-> UDP-galactose in the cytosol. 4-epimerase (EC 5.1.3.2), encoded by rhn:AMJ98_PB00041 or mpo:Mpop_0774 or ccro:CMC5_056710 or shf:CEQ32_00540 or tmc:LMI_1074 or ppw:PputW619_0554 or acii:C4901_03035 or ppw:PputW619_2916 or psea:WY02_16940.
- Sucrose + H2O <-> D-Fructose + ALPHA-D-GLUCOSE in the cytosol. Sucrose Alpha-Glucohydrolase (EC 3.2.1.10, 3.2.1.20, 3.2.1.26), encoded by hea:HL652_00190 or kpj:N559_3834.
- Stachyose + H2O <-> Manninotriose + D-Fructose in the cytosol. Stachyose Fructohydrolase (EC 3.2.1.26), encoded by kpj:N559_3834.
- Melitose + H2O <-> Melibiose + D-Fructose in the cytosol. Raffinose Fructohydrolase (EC 3.2.1.26), encoded by kpj:N559_3834.
- H2O + beta-Lactose <-> beta D-Galactose + ALPHA-D-GLUCOSE in the cytosol. Lactose galactohydrolase (EC 3.2.1.108), encoded by kpnk:BN49_2708.
- beta-Lactose + Protein N-pros-phosphohistidine <-> Lactose-6-phosphate + Protein histidine in the cytosol. Protein-N(pai)-phosphohistidine:sugar N(pai)-phosphotransferase (EC 2.7.1.69), encoded by scv:A4G25_04595.
- D-Galactonate -> 2-Dehydro-3-deoxy-D-galactonate + H2O in the cytosol. D-Galactonate hydro-lyase (EC 4.2.1.6), encoded by pym:AK972_5899.
- 2-Dehydro-3-deoxy-D-galactonate + ATP <-> ADP + H+ + 2-Dehydro-3-deoxy-D-galactonate 6-phosphate in the cytosol. ATP:2-dehydro-3-deoxy-galactonokinase (EC 2.7.1.178, 2.7.1.58), encoded by pfk:PFAS1_03445.
- 2-Dehydro-3-deoxy-D-galactonate 6-phosphate <-> Pyruvate + Glyceraldehyde3-phosphate in the cytosol. 2-Dehydro-3-Deoxy-D-Galactonate-6-Phosphate D-Glyceraldehyde-3-Phosphate-Lyase (Pyruvate-Forming) (EC 4.1.2.21, 4.1.2.55), encoded by psil:PMA3_06745.